GDP-L-fucose biosynthesis via de novo pathway in Segatella salivae DSM 15606

Class: Nucleotide-sugar biosynthesis. Proteins placed by automatic annotation (unreviewed entries).

Sub-pathway: GDP-L-fucose from GDP-alpha-D-mannose
Step 2 of 2: GDP-L-fucose synthase (EC 1.1.1.271). Genes: ger1 (HMPREF9420_0041, E6MKM4)
  GDP-beta-L-fucose + NADP(+) = GDP-4-dehydro-alpha-D-rhamnose + NADPH + H(+) [RHEA:18885]
